Organism: Oryza glaberrima
Source: OglaberrimaCyc enzyme list, placed on PMN pathways by enzyme name (computationally predicted pathway/genome database)

Reactions in order:
1. L-glutamate + ATP => γ-L-glutamyl 5-phosphate + ADP (EC 2.7.2.11)
   enzyme: glutamate 5-kinase, encoded by ORGLA01G0310900, ORGLA05G0163900
2. γ-L-glutamyl 5-phosphate + NADPH + H+ => L-glutamate 5-semialdehyde + phosphate + NADP+ (EC 1.2.1.41)
   enzyme: glutamate-5-semialdehyde dehydrogenase, encoded by ORGLA01G0310900, ORGLA05G0163900
3. L-glutamate 5-semialdehyde <=> H+ + H2O + (S)-1-pyrroline-5-carboxylate (spontaneous)
4. (S)-1-pyrroline-5-carboxylate + NAD(P)H + 2 H+ => L-proline + NAD(P)+ (EC 1.5.1.2)
   enzyme: pyrroline-5-carboxylate reductase, encoded by ORGLA01G0376900

Genes (3): ORGLA01G0310900, ORGLA05G0163900, ORGLA01G0376900

This is the pathway L-proline biosynthesis I

Identifier: PROSYN-PWY
Pathway class: L-proline Biosynthesis
Linked pathways: L-glutamate -> L-glutamate Biosynthesis
Evidence in the reference record: experimental
